A KEGG organism pathway
Organism: Vibrio gigantis (Prokaryotes > Bacteria > other Gammaproteobacteria > Vibrio)
Projected from a reference pathway through KEGG orthologs, so not all of it need apply to this organism.
Only part of this genome's gene assignments is listed here.

Reactions:
* L-Tyrosine => L-Tyrosyl-tRNA(Tyr). ATP + L-Tyrosine + tRNA(Tyr) <=> AMP + Diphosphate + L-Tyrosyl-tRNA(Tyr) (R02918, EC 6.1.1.1). Catalysed by tyrosyl-tRNA synthetase: tyrS (MID13_12590).
* L-Alanine => L-Alanyl-tRNA. ATP + L-Alanine + tRNA(Ala) <=> AMP + Diphosphate + L-Alanyl-tRNA (R03038, EC 6.1.1.7). Catalysed by alanyl-tRNA synthetase: MID13_03060, alaS (MID13_13005).
* L-Arginine => L-Arginyl-tRNA(Arg). ATP + L-Arginine + tRNA(Arg) <=> AMP + Diphosphate + L-Arginyl-tRNA(Arg) (R03646, EC 6.1.1.19). Catalysed by arginyl-tRNA synthetase: argS (MID13_11205).
* L-Asparagine => L-Asparaginyl-tRNA(Asn). ATP + L-Asparagine + tRNA(Asn) <=> AMP + Diphosphate + L-Asparaginyl-tRNA(Asn) (R03648, EC 6.1.1.22). Catalysed by asparaginyl-tRNA synthetase: asnS (MID13_06185).
* L-Cysteine => L-Cysteinyl-tRNA(Cys). ATP + L-Cysteine + tRNA(Cys) <=> AMP + Diphosphate + L-Cysteinyl-tRNA(Cys) (R03650, EC 6.1.1.16). Catalysed by cysteinyl-tRNA synthetase: cysS (MID13_05450).
* L-Glutamine => Glutaminyl-tRNA. ATP + L-Glutamine + tRNA(Gln) <=> AMP + Diphosphate + Glutaminyl-tRNA (R03652, EC 6.1.1.18). Catalysed by glutaminyl-tRNA synthetase: glnS (MID13_11350).
* Glycine => Glycyl-tRNA(Gly). ATP + Glycine + tRNA(Gly) <=> AMP + Diphosphate + Glycyl-tRNA(Gly) (R03654, EC 6.1.1.14). Catalysed by glycyl-tRNA synthetase alpha chain: glyQ (MID13_00130); glycyl-tRNA synthetase beta chain: glyS (MID13_00125).
* L-Histidine => L-Histidyl-tRNA(His). ATP + L-Histidine + tRNA(His) <=> AMP + Diphosphate + L-Histidyl-tRNA(His) (R03655, EC 6.1.1.21). Catalysed by histidyl-tRNA synthetase: hisS (MID13_03040).
* L-Isoleucine => L-Isoleucyl-tRNA(Ile). ATP + L-Isoleucine + tRNA(Ile) <=> AMP + Diphosphate + L-Isoleucyl-tRNA(Ile) (R03656, EC 6.1.1.5). Catalysed by isoleucyl-tRNA synthetase: ileS (MID13_02670).
* L-Leucine => L-Leucyl-tRNA. ATP + L-Leucine + tRNA(Leu) <=> AMP + Diphosphate + L-Leucyl-tRNA (R03657, EC 6.1.1.4). Catalysed by leucyl-tRNA synthetase: leuS (MID13_03525).
* L-Lysine => L-Lysyl-tRNA. ATP + L-Lysine + tRNA(Lys) <=> AMP + Diphosphate + L-Lysyl-tRNA (R03658, EC 6.1.1.6). Catalysed by lysyl-tRNA synthetase, class II: lysS (MID13_02580).
* L-Methionine => L-Methionyl-tRNA. ATP + L-Methionine + tRNA(Met) <=> AMP + Diphosphate + L-Methionyl-tRNA (R03659, EC 6.1.1.10). Catalysed by methionyl-tRNA synthetase: metG (MID13_10555).
* L-Methionyl-tRNA + 10-Formyltetrahydrofolate <=> Tetrahydrofolate + N-Formylmethionyl-tRNA (R03940, EC 2.1.2.9). Catalysed by methionyl-tRNA formyltransferase: fmt (MID13_15420).
* L-Phenylalanine => L-Phenylalanyl-tRNA(Phe). ATP + L-Phenylalanine + tRNA(Phe) <=> AMP + Diphosphate + L-Phenylalanyl-tRNA(Phe) (R03660, EC 6.1.1.20). Catalysed by phenylalanyl-tRNA synthetase alpha chain: pheS (MID13_06400); phenylalanyl-tRNA synthetase beta chain: pheT (MID13_06405).
* L-Proline => L-Prolyl-tRNA(Pro). ATP + L-Proline + tRNA(Pro) <=> AMP + Diphosphate + L-Prolyl-tRNA(Pro) (R03661, EC 6.1.1.15). Catalysed by prolyl-tRNA synthetase: MID13_11895.
* L-Serine => L-Seryl-tRNA(Ser). ATP + L-Serine + tRNA(Ser) <=> AMP + Diphosphate + L-Seryl-tRNA(Ser) (R03662, EC 6.1.1.11). Catalysed by seryl-tRNA synthetase: serS (MID13_05310).
* L-Threonine => L-Threonyl-tRNA(Thr). ATP + L-Threonine + tRNA(Thr) <=> AMP + Diphosphate + L-Threonyl-tRNA(Thr) (R03663, EC 6.1.1.3). Catalysed by threonyl-tRNA synthetase: thrS (MID13_09190).
* L-Tryptophan => L-Tryptophanyl-tRNA(Trp). ATP + L-Tryptophan + tRNA(Trp) <=> AMP + Diphosphate + L-Tryptophanyl-tRNA(Trp) (R03664, EC 6.1.1.2). Catalysed by tryptophanyl-tRNA synthetase: trpS (MID13_14210), trpS (MID13_19060).
* L-Valine => L-Valyl-tRNA(Val). ATP + L-Valine + tRNA(Val) <=> AMP + Diphosphate + L-Valyl-tRNA(Val) (R03665, EC 6.1.1.9). Catalysed by valyl-tRNA synthetase: MID13_13550.
* L-Aspartate => L-Aspartyl-tRNA(Asp). tRNA(Asp) + L-Aspartate + ATP <=> L-Aspartyl-tRNA(Asp) + Diphosphate + AMP (R05577, EC 6.1.1.12). Catalysed by aspartyl-tRNA synthetase: aspS (MID13_10085).
* L-Glutamate => L-Glutamyl-tRNA(Glu). tRNA(Glu) + L-Glutamate + ATP <=> L-Glutamyl-tRNA(Glu) + Diphosphate + AMP (R05578, EC 6.1.1.17). Catalysed by glutamyl-tRNA synthetase: gltX (MID13_03780).
* L-Serine => L-Seryl-tRNA(Sec). ATP + L-Serine + tRNA(Sec) <=> AMP + Diphosphate + L-Seryl-tRNA(Sec) (R08218, EC 6.1.1.11). Catalysed by seryl-tRNA synthetase: serS.

Other genes on the map:
* MID13_12960: tRNA-Arg [K14219]
* MID13_12965: tRNA-Arg [K14219]
* MID13_10700: tRNA-Asn [K14220]
* MID13_13430: tRNA-Asn [K14220]
* MID13_13440: tRNA-Asn [K14220]
* MID13_21975: tRNA-Glu [K14224]
* MID13_02830: tRNA-Trp [K14235]
* MID13_04520: tRNA-Tyr [K14236]

This pathway is Aminoacyl-tRNA biosynthesis - Vibrio gigantis.
KEGG pathway vgi00970
Class: Genetic Information Processing > Translation
